RNA biosynthesis > transcriptional regulation > AP2/ERF  transcription factor superfamily
Calamus simplicifolius, MapMan bin assignment (PLAZA 5.0)

Identifier: 15.5.7
Parent bin: RNA biosynthesis > transcriptional regulation
Child terms with annotated genes: RNA biosynthesis > transcriptional regulation > AP2/ERF  transcription factor superfamily > transcription factor (ERF) (92); RNA biosynthesis > transcriptional regulation > AP2/ERF  transcription factor superfamily > transcription factor (DREB) (53); RNA biosynthesis > transcriptional regulation > AP2/ERF  transcription factor superfamily > transcription factor (AP2) (33); RNA biosynthesis > transcriptional regulation > AP2/ERF  transcription factor superfamily > transcription factor (APD1) (7); RNA biosynthesis > transcriptional regulation > AP2/ERF  transcription factor superfamily > transcription factor (AP2-RAV) (5)

RNA biosynthesis > transcriptional regulation > AP2/ERF  transcription factor superfamily > transcription factor (ERF) (92):
CALSI_Maker00000255 CALSI_Maker00000753 CALSI_Maker00001841 CALSI_Maker00002427 CALSI_Maker00003105 CALSI_Maker00003499 CALSI_Maker00003691 CALSI_Maker00003846 CALSI_Maker00004008 CALSI_Maker00004797 CALSI_Maker00004913 CALSI_Maker00005147 CALSI_Maker00005668 CALSI_Maker00005740 CALSI_Maker00005817 CALSI_Maker00005992 CALSI_Maker00006480 CALSI_Maker00006988 CALSI_Maker00008536 CALSI_Maker00008576 CALSI_Maker00008587 CALSI_Maker00008835 CALSI_Maker00009000 CALSI_Maker00009272 CALSI_Maker00009528
CALSI_Maker00009533 CALSI_Maker00015269 CALSI_Maker00015290 CALSI_Maker00015981 CALSI_Maker00018315 CALSI_Maker00018884 CALSI_Maker00018952 CALSI_Maker00019008 CALSI_Maker00019031 CALSI_Maker00019092 CALSI_Maker00019379 CALSI_Maker00019425 CALSI_Maker00021719 CALSI_Maker00022626 CALSI_Maker00022647 CALSI_Maker00023834 CALSI_Maker00024156 CALSI_Maker00024160 CALSI_Maker00024888 CALSI_Maker00024897 CALSI_Maker00025631 CALSI_Maker00025893 CALSI_Maker00026028 CALSI_Maker00026057 CALSI_Maker00026058
CALSI_Maker00028527 CALSI_Maker00029344 CALSI_Maker00029359 CALSI_Maker00029583 CALSI_Maker00029871 CALSI_Maker00029889 CALSI_Maker00030016 CALSI_Maker00030687 CALSI_Maker00030912 CALSI_Maker00030941 CALSI_Maker00031041 CALSI_Maker00031725 CALSI_Maker00032069 CALSI_Maker00032081 CALSI_Maker00032368 CALSI_Maker00033338 CALSI_Maker00033473 CALSI_Maker00034556 CALSI_Maker00035318 CALSI_Maker00035970 CALSI_Maker00036257 CALSI_Maker00037540 CALSI_Maker00037616 CALSI_Maker00037703 CALSI_Maker00037774
CALSI_Maker00038130 CALSI_Maker00038565 CALSI_Maker00039287 CALSI_Maker00039924 CALSI_Maker00041846 CALSI_Maker00042078 CALSI_Maker00042278 CALSI_Maker00043008 CALSI_Maker00044753 CALSI_Maker00045417 CALSI_Maker00046739 CALSI_Maker00046756 CALSI_Maker00047159 CALSI_Maker00047417 CALSI_Maker00048102 CALSI_Maker00049014 CALSI_Maker00050069

RNA biosynthesis > transcriptional regulation > AP2/ERF  transcription factor superfamily > transcription factor (DREB) (53):
CALSI_Maker00021397, CALSI_Maker00024677, CALSI_Maker00016469, CALSI_Maker00012029, CALSI_Maker00024247, CALSI_Maker00042460, CALSI_Maker00045551, CALSI_Maker00047395, CALSI_Maker00009766, CALSI_Maker00042707, CALSI_Maker00020962, CALSI_Maker00045247, CALSI_Maker00036955, CALSI_Maker00047168, CALSI_Maker00031996, CALSI_Maker00022783, CALSI_Maker00018030, CALSI_Maker00041859, CALSI_Maker00030332, CALSI_Maker00020871, CALSI_Maker00041276, CALSI_Maker00030102, CALSI_Maker00000118, CALSI_Maker00018251, CALSI_Maker00035373,
CALSI_Maker00036682, CALSI_Maker00013321, CALSI_Maker00050333, CALSI_Maker00022656, CALSI_Maker00036959, CALSI_Maker00046125, CALSI_Maker00034759, CALSI_Maker00005480, CALSI_Maker00008537, CALSI_Maker00034667, CALSI_Maker00006953, CALSI_Maker00048376, CALSI_Maker00010617, CALSI_Maker00041324, CALSI_Maker00000695, CALSI_Maker00042463, CALSI_Maker00008893, CALSI_Maker00046996, CALSI_Maker00010742, CALSI_Maker00009737, CALSI_Maker00020347, CALSI_Maker00041863, CALSI_Maker00000771, CALSI_Maker00015790, CALSI_Maker00043546,
CALSI_Maker00003653, CALSI_Maker00039465, CALSI_Maker00013775

RNA biosynthesis > transcriptional regulation > AP2/ERF  transcription factor superfamily > transcription factor (AP2) (33):
CALSI_Maker00000956, CALSI_Maker00001289, CALSI_Maker00001422, CALSI_Maker00005798, CALSI_Maker00006064, CALSI_Maker00006289, CALSI_Maker00006794, CALSI_Maker00007705, CALSI_Maker00008547, CALSI_Maker00009923, CALSI_Maker00011014, CALSI_Maker00011432, CALSI_Maker00013044, CALSI_Maker00015120, CALSI_Maker00018027, CALSI_Maker00022604, CALSI_Maker00022910, CALSI_Maker00024670, CALSI_Maker00028284, CALSI_Maker00028824, CALSI_Maker00036712, CALSI_Maker00037700, CALSI_Maker00040429, CALSI_Maker00041680, CALSI_Maker00043163,
CALSI_Maker00045550, CALSI_Maker00046021, CALSI_Maker00046138, CALSI_Maker00046786, CALSI_Maker00049284, CALSI_Maker00049320, CALSI_Maker00049468, CALSI_Maker00051014

RNA biosynthesis > transcriptional regulation > AP2/ERF  transcription factor superfamily > transcription factor (APD1) (7):
CALSI_Maker00003452, CALSI_Maker00012630, CALSI_Maker00014002, CALSI_Maker00014031, CALSI_Maker00021585, CALSI_Maker00028340, CALSI_Maker00045600

RNA biosynthesis > transcriptional regulation > AP2/ERF  transcription factor superfamily > transcription factor (AP2-RAV) (5):
CALSI_Maker00005717, CALSI_Maker00036711, CALSI_Maker00045667, CALSI_Maker00047871, CALSI_Maker00049313
